# Other glycan degradation - Clostridium butyricum
KEGG pathway cbut00511
Organism: Clostridium butyricum (Prokaryotes > Bacteria > Clostridia > Clostridium)
Derived from the reference map by orthology, which does not show that the pathway is active here.
Class: Metabolism > Glycan biosynthesis and metabolism

[Genes]
* ATN24_14595: beta-galactosidase [K01190; EC 3.2.1.23]
* ATN24_15955: glucosylceramidase [K01201; EC 3.2.1.45]
